# Glyoxylate and dicarboxylate metabolism - Vibrio gigantis
KEGG pathway vgi00630
Organism: Vibrio gigantis (Prokaryotes > Bacteria > other Gammaproteobacteria > Vibrio)
Genes are placed on KEGG's reference pathway by orthology. The organism may not use every step.
Class: Metabolism > Carbohydrate metabolism

[Glyoxylate cycle (module M00012, complete in this genome)]
(1) Acetyl-CoA + Oxaloacetate <=> Citrate. Citrate + CoA <=> Acetyl-CoA + H2O + Oxaloacetate (R00351, EC 2.3.3.1). Catalysed by citrate synthase: MID13_11295.
(2) Citrate <=> cis-Aconitate. Citrate <=> cis-Aconitate + H2O (R01325, EC 4.2.1.3). Catalysed by aconitate hydratase 2 / 2-methylisocitrate dehydratase: acnB (MID13_12715).
(3) cis-Aconitate <=> Isocitrate. Isocitrate <=> cis-Aconitate + H2O (R01900, EC 4.2.1.3). Catalysed by aconitate hydratase 2 / 2-methylisocitrate dehydratase: acnB.
(4) Isocitrate => Glyoxylate. Isocitrate <=> Succinate + Glyoxylate (R00479, EC 4.1.3.1). Catalysed by isocitrate/methylisocitrate lyase: MID13_17100.
(5) Acetyl-CoA + Glyoxylate <=> (S)-Malate. (S)-Malate + CoA <=> Acetyl-CoA + H2O + Glyoxylate (R00472, EC 2.3.3.9). Catalysed by malate synthase: MID13_17110, aceB (MID13_22880), MID13_17185.
(6) (S)-Malate <=> Oxaloacetate. (S)-Malate + NAD+ <=> Oxaloacetate + NADH + H+ (R00342, EC 1.1.1.37). Catalysed by malate dehydrogenase: mdh (MID13_01880).

[Photorespiration (module M00532, partly present)]
(1) D-Ribulose 1,5-bisphosphate => 2-Phosphoglycolate + 3-Phospho-D-glycerate. Reaction R03140. No gene is listed for this step.
(2) 2-Phosphoglycolate => Glycolate. 2-Phosphoglycolate + H2O <=> Glycolate + Orthophosphate (R01334, EC 3.1.3.18). Catalysed by phosphoglycolate phosphatase: MID13_22475, MID13_14215.
(3) Glycolate + Oxygen <=> Glyoxylate + Hydrogen peroxide. Reaction R00475. No gene is listed for this step.
(4) Hydrogen peroxide => Oxygen. 2 Hydrogen peroxide <=> Oxygen + 2 H2O (R00009, EC 1.11.1.6). Catalysed by catalase: MID13_16615, MID13_23560.
(5) From the product of step 3: Glyoxylate + L-Glutamate => 2-Oxoglutarate + Glycine. Glycine + 2-Oxoglutarate <=> Glyoxylate + L-Glutamate (R00372, EC 2.6.1.44). Catalysed by alanine-glyoxylate transaminase / serine-glyoxylate transaminase / serine-pyruvate transaminase: MID13_01680.
  Alternative to step 5: Glyoxylate => Glycine. L-Alanine + Glyoxylate <=> Pyruvate + Glycine (R00369, EC 2.6.1.44). Catalysed by alanine-glyoxylate transaminase / serine-glyoxylate transaminase / serine-pyruvate transaminase: MID13_01680.
(6) Glycine => L-Serine. 5,10-Methylenetetrahydrofolate + Glycine + H2O <=> Tetrahydrofolate + L-Serine (R00945, EC 2.1.2.1). Catalysed by glycine hydroxymethyltransferase: MID13_11925, MID13_19130.
(7) L-Serine + Glyoxylate <=> Hydroxypyruvate + Glycine (R00588, EC 2.6.1.45). Catalysed by alanine-glyoxylate transaminase / serine-glyoxylate transaminase / serine-pyruvate transaminase: MID13_01680.
(8) Hydroxypyruvate => D-Glycerate. D-Glycerate + NAD+ <=> Hydroxypyruvate + NADH + H+ (R01388, EC 1.1.1.29). Catalysed by glycerate dehydrogenase: MID13_01855.
(9) D-Glycerate => 3-Phospho-D-glycerate. Reaction R01514. No gene is listed for this step.
(10) From the product of step 7: Glycine => Ammonia. Glycine + Tetrahydrofolate + NAD+ <=> 5,10-Methylenetetrahydrofolate + Ammonia + CO2 + NADH + H+ (R01221, EC 1.4.1.27). Catalysed by glycine cleavage system P protein (glycine dehydrogenase): gcvP (MID13_19120); dihydrolipoyl dehydrogenase: lpdA (MID13_12800), MID13_14285; glycine cleavage system T protein (aminomethyltransferase): gcvT (MID13_19140); glycine cleavage system H protein: gcvH (MID13_19125).

[Further reactions]
  Acetyl-CoA => Acetoacetyl-CoA. 2 Acetyl-CoA <=> CoA + Acetoacetyl-CoA (R00238, EC 2.3.1.9). Catalysed by acetyl-CoA C-acetyltransferase: MID13_20240.
  Acetoacetyl-CoA => (R)-3-Hydroxybutanoyl-CoA. (R)-3-Hydroxybutanoyl-CoA + NADP+ <=> Acetoacetyl-CoA + NADPH + H+ (R01977, EC 1.1.1.36). Catalysed by acetoacetyl-CoA reductase: MID13_20245.
  Glyoxylate => 2-Hydroxy-3-oxopropanoate. 2 Glyoxylate <=> 2-Hydroxy-3-oxopropanoate + CO2 (R00013, EC 4.1.1.47). Catalysed by tartronate-semialdehyde synthase: gcl (MID13_22875).
  Formate <=> CO2. Formate + NAD+ <=> H+ + CO2 + NADH (R00519, EC 1.17.1.9). Catalysed by formate dehydrogenase major subunit: MID13_08200, fdhF (MID13_10120); formate dehydrogenase iron-sulfur subunit: fdh3B (MID13_08205); formate dehydrogenase subunit gamma: MID13_08210.
  Glycolate <=> Glyoxylate. Glycolate + NAD+ <=> Glyoxylate + NADH + H+ (R00717, EC 1.1.1.29). Catalysed by glycerate dehydrogenase: MID13_01855.
  L-Glutamate => L-Glutamine. ATP + L-Glutamate + Ammonia <=> ADP + Orthophosphate + L-Glutamine (R00253, EC 6.3.1.2). Catalysed by glutamine synthetase: glnA (MID13_00540).
  Hydroxypyruvate <=> 2-Hydroxy-3-oxopropanoate (R01394, EC 5.3.1.22). Catalysed by hydroxypyruvate isomerase: hyi (MID13_22870).
  D-Glycerate <=> 2-Hydroxy-3-oxopropanoate. D-Glycerate + NAD+ <=> 2-Hydroxy-3-oxopropanoate + NADH + H+ (R01745, EC 1.1.1.60). Catalysed by 2-hydroxy-3-oxopropionate reductase: MID13_22865.
  D-Glycerate <=> 2-Hydroxy-3-oxopropanoate. D-Glycerate + NADP+ <=> 2-Hydroxy-3-oxopropanoate + NADPH + H+ (R01747, EC 1.1.1.60). Catalysed by 2-hydroxy-3-oxopropionate reductase: MID13_22865.
  D-Glycerate => 2-Phospho-D-glycerate. D-Glycerate + ATP <=> 2-Phospho-D-glycerate + ADP (R08572, EC 2.7.1.165). Catalysed by glycerate 2-kinase: MID13_16610; glycerate 2-kinase: MID13_22860.
  Acetate => Acetyl-CoA. ATP + Acetate + CoA <=> AMP + Diphosphate + Acetyl-CoA (R00235, EC 6.2.1.1). Catalysed by acetyl-CoA synthetase: acs (MID13_14575).
  4-Hydroxy-2-oxoglutarate <=> Pyruvate + Glyoxylate (R00470, EC 4.1.3.42). Catalysed by 2-dehydro-3-deoxyphosphogluconate aldolase / (4S)-4-hydroxy-2-oxoglutarate aldolase: MID13_15825, MID13_09115.
  N-Formylderivatives => Formate. 10-Formyltetrahydrofolate + H2O <=> Formate + Tetrahydrofolate (R00944, EC 3.5.1.10). Catalysed by formyltetrahydrofolate deformylase: purU (MID13_11195).

[Compounds on the reference map, across all species]
Oxygen; CO2; Ammonia; Pyruvate; Acetyl-CoA; L-Glutamate; 2-Oxoglutarate; Hydrogen peroxide; Acetate; Oxaloacetate; Glycine; Succinate; Glyoxylate; Formate; L-Glutamine; L-Serine; Succinyl-CoA; Propanoyl-CoA; Glycerone phosphate; Butanoyl-CoA; (S)-Malate; Citrate; Glycolate; Hydroxypyruvate; 3-Phospho-D-glycerate; Oxalate; D-Glycerate; Glycolaldehyde; Isocitrate; Oxalyl-CoA; Acetoacetyl-CoA; cis-Aconitate; meso-Tartaric acid; 2-Phospho-D-glycerate; (S)-Methylmalonyl-CoA; Formyl-CoA; Crotonoyl-CoA; Pentanoyl-CoA; (R,R)-Tartaric acid; Dihydroxyfumarate; 2-Phosphoglycolate; 4-Hydroxy-2-oxoglutarate; 2-Hydroxy-3-oxopropanoate; D-Ribulose 1,5-bisphosphate; (R)-Methylmalonyl-CoA; Ethylene glycol; Mesaconate; 3-Ethylmalate; 3-Oxalomalate; 3-Propylmalate; Formyl phosphate; 2-Hydroxy-3-oxoadipate; 2-Hydroxy-3-oxosuccinate; trans-2,3-Epoxysuccinate; (R)-3-Hydroxybutanoyl-CoA; L-threo-3-Methylaspartate; L-Malyl-CoA; L-erythro-3-Methylmalyl-CoA; 2-Methylfumaryl-CoA; N-Formylderivatives; (2S)-Ethylmalonyl-CoA; (2S)-Methylsuccinyl-CoA; (2R)-Ethylmalonyl-CoA; D-Ribulose 1-phosphate

[Modules complete in this genome]
  Glyoxylate cycle (M00012)
  Glycine cleavage system (M00621)

[Related pathways]
  Glycolysis / Gluconeogenesis; Citrate cycle (TCA cycle); Pentose phosphate pathway; Ascorbate and aldarate metabolism; Fatty acid degradation; Purine metabolism; Alanine, aspartate and glutamate metabolism; Glycine, serine and threonine metabolism; Pyruvate metabolism; Carbon fixation by Calvin cycle; Vitamin B6 metabolism; Nitrogen metabolism
